Pathway: Carbon fixation pathways in prokaryotes - Caproicibacter fermentans
KEGG pathway cfem00720
Organism: Caproicibacter fermentans (Prokaryotes > Bacteria > Clostridia > Caproicibacter)
Derived from the reference map by orthology, which does not show that the pathway is active here.
Class: Metabolism > Energy metabolism

Phosphate acetyltransferase-acetate kinase pathway, acetyl-CoA => acetate (module M00579, complete in this genome)
(1) Acetyl-CoA <=> Acetyl phosphate. Acetyl-CoA + Orthophosphate <=> CoA + Acetyl phosphate (R00230, EC 2.3.1.8). Catalysed by phosphate acetyltransferase: pta (HCR03_11755).
(2) Acetyl phosphate <=> Acetate. ATP + Acetate <=> ADP + Acetyl phosphate (R00315, EC 2.7.2.1). Catalysed by acetate kinase: HCR03_01960.

Further reactions
* Acetyl-CoA => Malonyl-CoA. ATP + Acetyl-CoA + HCO3- <=> ADP + Orthophosphate + Malonyl-CoA (R00742, EC 6.4.1.2). Catalysed by acetyl-CoA carboxylase, biotin carboxylase subunit: accC (HCR03_01305); acetyl-CoA carboxylase carboxyl transferase subunit alpha: HCR03_01315; acetyl-CoA carboxylase carboxyl transferase subunit beta: HCR03_01310; acetyl-CoA carboxylase biotin carboxyl carrier protein: accB (HCR03_01295).
* (S)-Methylmalonyl-CoA => (R)-Methylmalonyl-CoA. (R)-Methylmalonyl-CoA <=> (S)-Methylmalonyl-CoA (R02765, EC 5.1.99.1). Catalysed by methylmalonyl-CoA/ethylmalonyl-CoA epimerase: HCR03_02610.
* Fumarate <=> (S)-Malate. (S)-Malate <=> Fumarate + H2O (R01082, EC 4.2.1.2). Catalysed by fumarate hydratase subunit alpha: HCR03_01005; fumarate hydratase subunit beta: HCR03_04930.
* Acetoacetyl-CoA => Acetyl-CoA. 2 Acetyl-CoA <=> CoA + Acetoacetyl-CoA (R00238, EC 2.3.1.9). Catalysed by acetyl-CoA C-acetyltransferase: HCR03_03715, HCR03_18520.
* Acetyl-CoA => Pyruvate. 2 Reduced ferredoxin + Acetyl-CoA + CO2 + 2 H+ <=> 2 Oxidized ferredoxin + Pyruvate + CoA (R01196, EC 1.2.7.1). Catalysed by pyruvate-ferredoxin/flavodoxin oxidoreductase: nifJ (HCR03_12875).
* Acetyl-CoA => Pyruvate. Pyruvate + CoA + Oxidized flavodoxin <=> Acetyl-CoA + CO2 + Reduced flavodoxin (R10866, EC 1.2.8.1). Catalysed by pyruvate-ferredoxin/flavodoxin oxidoreductase: nifJ.
* Pyruvate => Phosphoenolpyruvate. ATP + Pyruvate + Orthophosphate <=> AMP + Phosphoenolpyruvate + Diphosphate (R00206, EC 2.7.9.1). Catalysed by pyruvate, orthophosphate dikinase: HCR03_13410.
* 2-Oxoglutarate => Isocitrate. Isocitrate + NADP+ <=> 2-Oxoglutarate + CO2 + NADPH + H+ (R00267, EC 1.1.1.42). Catalysed by isocitrate dehydrogenase: HCR03_01920.
* Isocitrate => cis-Aconitate. Isocitrate <=> cis-Aconitate + H2O (R01900, EC 4.2.1.3). Catalysed by aconitate hydratase A / 2-methylisocitrate dehydratase: HCR03_01910.
* cis-Aconitate => Citrate. Citrate <=> cis-Aconitate + H2O (R01325, EC 4.2.1.3). Catalysed by aconitate hydratase A / 2-methylisocitrate dehydratase: HCR03_01910.
* CO2 => CO. CO + H2O + 2 Oxidized ferredoxin <=> CO2 + 2 Reduced ferredoxin + 2 H+ (R07157, EC 1.2.7.4). Catalysed by anaerobic carbon-monoxide dehydrogenase iron sulfur subunit: HCR03_15485.
* Formate + Tetrahydrofolate => 10-Formyltetrahydrofolate. Tetrahydrofolate + Formate + ATP <=> ADP + Orthophosphate + 10-Formyltetrahydrofolate (R00943, EC 6.3.4.3). Catalysed by formate--tetrahydrofolate ligase: HCR03_01875.
* 10-Formyltetrahydrofolate => 5,10-Methenyltetrahydrofolate. 5,10-Methenyltetrahydrofolate + H2O <=> 10-Formyltetrahydrofolate + H+ (R01655, EC 3.5.4.9). Catalysed by methylenetetrahydrofolate dehydrogenase (NADP+) / methenyltetrahydrofolate cyclohydrolase: folD (HCR03_02355).
* 5,10-Methenyltetrahydrofolate => 5,10-Methylenetetrahydrofolate. 5,10-Methylenetetrahydrofolate + NADP+ <=> 5,10-Methenyltetrahydrofolate + NADPH (R01220, EC 1.5.1.5). Catalysed by methylenetetrahydrofolate dehydrogenase (NADP+) / methenyltetrahydrofolate cyclohydrolase: folD.
* 5,10-Methylenetetrahydrofolate => 5-Methyltetrahydrofolate. 5-Methyltetrahydrofolate + NAD+ <=> 5,10-Methylenetetrahydrofolate + NADH + H+ (R07168, EC 1.5.1.54). Catalysed by methylenetetrahydrofolate reductase (NADH): metF (HCR03_07740).

Modules complete in this genome
* Phosphate acetyltransferase-acetate kinase pathway, acetyl-CoA => acetate (M00579)
